Pathway: Herpes simplex virus 1 infection - Sceloporus undulatus (fence lizard)
KEGG pathway sund05168
Organism: Sceloporus undulatus (fence lizard) (Eukaryotes > Animals > Reptiles > Squamata)
The steps and any description are KEGG's general ones. This genome's genes are matched to them by orthology.
Class: Human Diseases > Infectious disease: viral

Interactions and regulation (reference wiring, genes placed by orthology):
- Key: -> activation, -| inhibition, => induced expression, =| repressed expression, --- binding, -+- dissociation, ..> indirect effect, -/- lost interaction, ... state change.
- TNFSF14 -> TNFRSF14
- TNFRSF14 -> TRAF2
- TRAF2 ..> CHUK/IKBKB/IKBKG (phosphorylation)
- CHUK/IKBKB/IKBKG phosphorylates NFKBIA
- the complex of ITGA5 + ITGB3 -> SRC
- SRC -> SYK
- SYK -> CARD9
- CARD9 -> IRF3
- 121930303 [TLR2]/121931996 [TLR2] -> MYD88
- MYD88 -> the complex of IRAK4 + IRAK1 + TRAF6
- the complex of IRAK4 + IRAK1 + TRAF6 -> CHUK; the complex of TAB1/TAB2 + MAP3K7
- the complex of TAB1/TAB2 + MAP3K7 -> CHUK/IKBKB/IKBKG
- CHUK -> IRF7
- IRF7 => 121920523 [IFNA] group (121920523 [IFNA], 121920524 [IFNA], 121920526 [IFNA], 121920528 [IFNA], 121920529 [IFNA], 121923586 [IFNA], 121924215 [IFNA])
- NFKB1/RELA => BIRC2; NFKB1; RELA
- C3/121920513 [C3] --- C5; CFP
- TLR3 -> TICAM1
- TICAM1 -> the complex of IRAK4 + IRAK1 + TRAF6
- NFKB1/RELA => IL1B; 121916773 [CCL5]/121916905 [CCL5]; IL6; 121922683 [TNF]/121922772 [TNF]
- RIGI -> MAVS
- MAVS -> the complex of IRAK4 + IRAK1 + TRAF6; TRAF3
- TRAF3 -> the complex of IKBKE + TBK1
- the complex of IKBKE + TBK1 -> IRF3/IRF7 (phosphorylation)
- IRF3/IRF7 => 121920523 [IFNA] group
- CGAS/121916199 [CGAS] -> Cyclic GMP-AMP
- Cyclic GMP-AMP -> STING1
- STING1 --- TBK1
- TBK1 -> IRF3/IRF7
- EIF2AK2 phosphorylates EIF2S1
- 121923507 [OAS] -> 2-5A
- 2-5A -> 121928772 [RNASEL]/121928906 [RNASEL]
- PPP1CC/PPP1CA/PPP1CB -| EIF2S1 (dephosphorylation)
- 121920523 [IFNA] group -> IFNAR1/IFNAR2
- IFNAR1/IFNAR2 --- JAK1/TYK2
- JAK1/TYK2 -> STAT1/STAT2 (phosphorylation)
- STAT1/STAT2 => EIF2AK2; 121923507 [OAS]
- 121932039 [IFNG] -> IFNGR2/121919247 [IFNGR1]
- IFNGR2/121919247 [IFNGR1] --- JAK1/JAK2
- JAK1/JAK2 -> STAT1 (phosphorylation)
- STAT1 => EIF2AK2; 121923507 [OAS]
- SOCS3/121935320 [SOCS3] -| JAK1/TYK2
- IRF9 --- STAT1/STAT2
- the complex of TAP2 + TAPBP --- the complex of PDIA3 + CALR/121917716 [CALR]/121927533 [CALR]
- the complex of PDIA3 + CALR/121917716 [CALR]/121927533 [CALR] --- 121922430 [MHC1] group (121922430 [MHC1], 121923018 [MHC1], 121923025 [MHC1], 121923203 [MHC1], 121923946 [MHC1], 121924284 [MHC1], 121924285 [MHC1], 121924287 [MHC1])
- CD74 --- 121922602 [MHC2]/121923037 [MHC2]
- SRPK1 -> SRSF1 group (SRSF1, SRSF2, SRSF3, SRSF4, SRSF5, SRSF6, SRSF7, SRSF9, 121929967 [SRSF4_5_6]) (phosphorylation)
- SRSF1 group -/- NXF1
- PIK3CB group (PIK3CB, PIK3CA, PIK3CD, PIK3R1, 121932579 [PIK3CA_B_D], 121928626 [PIK3R1_2_3]) -> Phosphatidylinositol-3,4,5-trisphosphate
- Phosphatidylinositol-3,4,5-trisphosphate -> AKT2/AKT3/AKT1
- AKT2/AKT3/AKT1 -| the complex of TSC1 + TSC2
- the complex of TSC1 + TSC2 -| RHEB
- RHEB -> MTOR
- FASLG -> FAS
- 121922683 [TNF]/121922772 [TNF] -> 121922349 [TNFRSF1A]
- BID -> 121934264 [BAX]/121934534 [BAX]; BAK1
- 121934264 [BAX]/121934534 [BAX] -> 121918998 [CYC]/121935403 [CYC]
- 121918998 [CYC]/121935403 [CYC] -> CASP9
- CASP9 -> CASP3
- BAK1 -> 121918998 [CYC]/121935403 [CYC]
- BCL2 -| BAK1
- APAF1 -> CASP9

Genes:
- PIK3CB (121925257): phosphatidylinositol 4,5-bisphosphate 3-kinase catalytic subunit beta isoform isoform X1 [K00922; EC 2.7.1.153]
- PIK3CA (121925596): phosphatidylinositol 4,5-bisphosphate 3-kinase catalytic subunit alpha isoform [K00922; EC 2.7.1.153]
- 121932579: phosphatidylinositol-4,5-bisphosphate 3-kinase catalytic subunit alpha/beta/delta [K00922; EC 2.7.1.153]
- PIK3CD (121937300): phosphatidylinositol 4,5-bisphosphate 3-kinase catalytic subunit delta isoform [K00922; EC 2.7.1.153]
- 121928772: 2-5A-dependent ribonuclease-like [K01165]
- 121928906: 2-5A-dependent ribonuclease-like [K01165]
- APAF1 (121931976): apoptotic protease-activating factor 1 isoform X1 [K02084]
- 121934264: apoptosis regulator BAX [K02159]
- 121934534: apoptosis regulator BAX [K02159]
- BCL2 (121929439): apoptosis regulator Bcl-2 [K02161]
- CASP3 (121930895): caspase-3 [K02187; EC 3.4.22.56]
- DAXX (121921230): death domain-associated protein 6 [K02308]
- NFKB1 (121931415): nuclear factor NF-kappa-B p105 subunit isoform X1 [K02580]
- PIK3R1 (121923252): phosphatidylinositol 3-kinase regulatory subunit alpha isoform X1 [K02649]
- 121928626: phosphoinositide-3-kinase regulatory subunit alpha/beta/delta [K02649]
- 121922683: tumor necrosis factor superfamily, member 2 [K03156]
- 121922772: tumor necrosis factor superfamily, member 2 [K03156]
- 121922349: tumor necrosis factor receptor superfamily member 1A [K03158]
- TRAF2 (121936587): TNF receptor-associated factor 2 isoform X1 [K03173; EC 2.3.2.27]
- TRAF3 (121927129): TNF receptor-associated factor 3 [K03174]
- TRAF6 (121929536): TNF receptor-associated factor 6 [K03175; EC 2.3.2.27]
- EIF2S1 (121928239): eukaryotic translation initiation factor 2 subunit 1 [K03237]
- EIF2B1 (121916530): translation initiation factor eIF-2B subunit alpha [K03239]
- EIF2B5 (121926040): translation initiation factor eIF-2B subunit epsilon [K03240]
- EIF2B3 (121928321): translation initiation factor eIF-2B subunit gamma [K03241]
- EIF2B4 (121919924): translation initiation factor eIF-2B subunit delta [K03680]
- EIF2B2 (121930805): translation initiation factor eIF-2B subunit beta [K03754]
- 121920513: complement component 3 [K03990]
- C3 (121921766): complement component 3 [K03990]
- C5 (121936274): complement component 5 [K03994]
- FASLG (121927998): tumor necrosis factor ligand superfamily member 6 [K04389]
- FAS (121926093): tumor necrosis factor receptor superfamily member 6 isoform X1 [K04390]
- CASP9 (121936186): caspase-9 isoform X1 [K04399; EC 3.4.22.62]
- TAB1 (121930589): TGF-beta-activated kinase 1 and MAP3K7-binding protein 1 isoform X1 [K04403]
- TAB2 (121916815): TGF-beta-activated kinase 1 and MAP3K7-binding protein 2 isoform X1 [K04404]
- MAP3K7 (121929396): mitogen-activated protein kinase kinase kinase 7 isoform X1 [K04427; EC 2.7.11.25]
- JAK2 (121921762): tyrosine-protein kinase JAK2 [K04447; EC 2.7.10.2]
- TP53 (121932555): cellular tumor antigen p53 isoform X1 [K04451]
- AKT2 (121915323): RAC-beta serine/threonine-protein kinase isoform X1 [K04456; EC 2.7.11.1]
- AKT3 (121919908): LOW QUALITY PROTEIN: RAC-gamma serine/threonine-protein kinase [K04456; EC 2.7.11.1]
- AKT1 (121934110): RAC-alpha serine/threonine-protein kinase [K04456; EC 2.7.11.1]
- CHUK (121925441): inhibitor of nuclear factor kappa-B kinase subunit alpha isoform X1 [K04467; EC 2.7.11.10]
- IL1B (121932679): interleukin-1 beta [K04519]
- BCL2L1 (121929893): bcl-2-like protein 1 [K04570]
- 121932039: interferon gamma [K04687]
- IRF9 (121932884): interferon regulatory factor 9 isoform X1 [K04693]
- SOCS3 (121922796): suppressor of cytokine signaling 3 [K04696]
- 121935320: suppressor of cytokine signaling 3 [K04696]
- BID (121932277): BH3-interacting domain death agonist [K04726]
- MYD88 (121935209): myeloid differentiation primary response protein MyD88 [K04729]
- IRAK1 (121920505): interleukin-1 receptor-associated kinase 1 [K04730; EC 2.7.11.1]
- IRAK4 (121931563): interleukin-1 receptor-associated kinase 4 [K04733; EC 2.7.11.1]
- NFKBIA (121919325): NF-kappa-B inhibitor alpha [K04734]
- RELA (121915610): transcription factor p65 isoform X1 [K04735]
- IFNAR1 (121925451): interferon alpha/beta receptor 1 isoform X1 [K05130]
- IFNAR2 (121925518): interferon alpha/beta receptor 2 isoform X1 [K05131]
- 121919247: interferon gamma receptor 1 [K05132]
- IFNGR2 (121926273): interferon gamma receptor 2 [K05133]
- TNFRSF14 (121936472): tumor necrosis factor receptor superfamily member 14 [K05152]
- TLR3 (121932168): toll-like receptor 3 [K05401]
- IL6 (121935009): interleukin-6 isoform X1 [K05405]
- TBK1 (121931127): serine/threonine-protein kinase TBK1 isoform X1 [K05410; EC 2.7.11.10]
- IRF3 (121932898): interferon regulatory factor 3 isoform X1 [K05411]
- 121920523: interferon alpha-13-like [K05414]
- 121920524: interferon alpha-13-like [K05414]
- 121920526: interferon beta-like [K05414]
- 121920528: interferon beta-like [K05414]
- 121920529: interferon alpha-11-like [K05414]
- 121923586: interferon beta-like [K05414]
- 121924215: interferon beta-like [K05414]
- TNFSF14 (121922926): tumor necrosis factor ligand superfamily member 14 [K05477]
- TAP2 (121924256): ATP-binding cassette, subfamily B (MDR/TAP), member 3 [K05654; EC 7.4.2.14]
- SRC (121928245): proto-oncogene tyrosine-protein kinase Src isoform X1 [K05704; EC 2.7.10.2]
- TICAM1 (121936822): TIR domain-containing adapter molecule 1 [K05842]
- SYK (121923091): LOW QUALITY PROTEIN: tyrosine-protein kinase SYK [K05855; EC 2.7.10.2]
- NECTIN1 (121934114): poliovirus receptor-related protein 1 [K06081]
- PPP1CC (121916397): serine/threonine-protein phosphatase PP1-gamma catalytic subunit isoform X1 [K06269; EC 3.1.3.16]
- PPP1CA (121919527): serine/threonine-protein phosphatase PP1-alpha catalytic subunit [K06269; EC 3.1.3.16]
- PPP1CB (121928727): serine/threonine-protein phosphatase PP1-beta catalytic subunit [K06269; EC 3.1.3.16]
- ITGA5 (121921545): LOW QUALITY PROTEIN: integrin alpha-5 [K06484]
- ITGB3 (121934741): integrin beta-3 isoform X1 [K06493]
- CD74 (121921190): CD74 antigen [K06505]
- NECTIN2 (121915947): poliovirus receptor-related protein 2 [K06531]
- 121922430: major histocompatibility complex class I-related gene protein-like [K06751]
- 121923018: H-2 class I histocompatibility antigen, Q10 alpha chain-like isoform X1 [K06751]
- 121923025: major histocompatibility complex class I-related gene protein-like isoform X1 [K06751]
- 121923203: LOW QUALITY PROTEIN: major histocompatibility complex class I-related gene protein-like [K06751]
- 121923946: major histocompatibility complex class I-related gene protein-like [K06751]
- 121924284: major histocompatibility complex class I-related gene protein-like isoform X1 [K06751]
- 121924285: major histocompatibility complex class I-related gene protein-like isoform X1 [K06751]
- 121924287: H-2 class I histocompatibility antigen, Q9 alpha chain-like isoform X1 [K06751]
- 121922602: HLA class II histocompatibility antigen, DM alpha chain [K06752]
- 121923037: H-2 class II histocompatibility antigen, E-S beta chain-like [K06752]
- MTOR (121936118): serine/threonine-protein kinase mTOR isoform X1 [K07203; EC 2.7.11.1]
- TSC1 (121936339): hamartin [K07206]
- TSC2 (121914529): LOW QUALITY PROTEIN: tuberin [K07207]
- RHEB (121933245): GTP-binding protein Rheb [K07208]
- IKBKB (121933447): inhibitor of nuclear factor kappa-B kinase subunit beta [K07209; EC 2.7.11.10]
- IKBKG (121922695): NF-kappa-B essential modulator [K07210]
- IKBKE (121928472): inhibitor of nuclear factor kappa-B kinase subunit epsilon isoform X1 [K07211; EC 2.7.11.10]
- PTPN11 (121916573): tyrosine-protein phosphatase non-receptor type 11 [K07293; EC 3.1.3.48]
- 121937372: tyrosine-protein phosphatase non-receptor type 11-like isoform X1 [K07293; EC 3.1.3.48]
- PDIA3 (121935097): protein disulfide-isomerase A3 [K08056; EC 5.3.4.1]
- 121917716: calreticulin-like [K08057]
- CALR (121922354): calreticulin [K08057]
- 121927533: calreticulin-like isoform X1 [K08057]
- TAPBP (121921235): TAP binding protein (tapasin) [K08058]
- 121918998: cytochrome c [K08738]
- 121935403: cytochrome c [K08738]
- POU2F2 (121915971): POU domain, class 2, transcription factor 2 isoform X1 [K09364]
- POU2F1 (121925248): POU domain, class 2, transcription factor 1 [K09364]
- POU2F3 (121934746): POU domain, class 2, transcription factor 3 [K09364]
- IRF7 (121920016): interferon regulatory factor 7 isoform X1 [K09447]
- 121932865: E3 SUMO-protein ligase PML [K10054; EC 2.3.2.-]
- PML (121932867): protein PML isoform X1 [K10054; EC 2.3.2.-]
- 121930303: toll-like receptor 2 type-2 [K10159]
- 121931996: LOW QUALITY PROTEIN: toll-like receptor 2 type-2 [K10159]
- JAK1 (121928485): LOW QUALITY PROTEIN: tyrosine-protein kinase JAK1 [K11217; EC 2.7.10.2]
- TYK2 (121921615): non-receptor tyrosine-protein kinase TYK2 [K11219; EC 2.7.10.2]
- STAT1 (121935257): signal transducer and activator of transcription 1-alpha/beta isoform X1 [K11220]
- STAT2 (121921484): signal transducer and activator of transcription 2 [K11221]
- 121916773: C-C motif chemokine 5-like [K12499]
- 121916905: C-C motif chemokine 5-like [K12499]
- RIGI (121923815): antiviral innate immune response receptor RIG-I isoform X1 [K12646; EC 5.6.2.6]
- MAVS (121930466): mitochondrial antiviral-signaling protein isoform X1 [K12648]
- STING1 (121928901): stimulator of interferon genes protein [K12654]
- CARD9 (121936811): caspase recruitment domain-containing protein 9 [K12794]
- ALYREF (121922357): THO complex subunit 4 [K12881]
- SRSF1 (121916920): serine/arginine-rich splicing factor 1 isoform X1 [K12890]
- SRSF2 (121921653): serine/arginine-rich splicing factor 2 [K12891]
- SRSF3 (121928347): serine/arginine-rich splicing factor 3 [K12892]
- SRSF4 (121915762): serine/arginine-rich splicing factor 4 [K12893]
- SRSF5 (121924085): serine/arginine-rich splicing factor 5 [K12893]
- SRSF6 (121928775): serine/arginine-rich splicing factor 6 [K12893]
- 121929967: serine/arginine-rich splicing factor 5-like [K12893]
- SRSF7 (121920029): serine/arginine-rich splicing factor 7 isoform X1 [K12896]
- BAK1 (121929548): bcl-2 homologous antagonist/killer isoform X1 [K14021]
- 121923507: 2'-5'-oligoadenylate synthase-like protein 2 isoform X1 [K14216; EC 2.7.7.84]
- NXF1 (121916018): nuclear RNA export factor [K14284]
- HCFC1 (121924306): host cell factor 1 [K14966]
- SRPK1 (121928384): SRSF protein kinase 1 [K15409; EC 2.7.11.1]
- CFP (121924054): complement factor properdin [K15412]
- 121926427: nuclear body protein Sp100 [K15413]
- BIRC2 (121927176): baculoviral IAP repeat-containing protein 2 isoform X1 [K16060]
- EIF2AK2 (121919623): interferon-induced, double-stranded RNA-activated protein kinase isoform X1 [K16195; EC 2.7.11.1]
- 121916199: cyclic GMP-AMP synthase-like [K17834; EC 2.7.7.86]
- CGAS (121919775): cyclic GMP-AMP synthase [K17834; EC 2.7.7.86]
- SRSF9 (121916432): serine/arginine-rich splicing factor 9 [K21123]
- HCFC2 (121931782): host cell factor 2 [K27390]
